MapMan bin: Solute transport > primary active transport > V-type ATPase complex > peripheral V1 subcomplex > subunit C
Species: Secale cereale
Database: MapMan bin assignment (PLAZA 5.0)
Identifier: 24.1.1.2.3
Parent bin: Solute transport > primary active transport > V-type ATPase complex > peripheral V1 subcomplex

Genes assigned to this bin (3):
- GWHGASIY003668
- GWHGASIY003696
- GWHGASIY005605
